EMBL GEMs Xanthomonas fragariae: Nucleotide Salvage Pathway
Organism: Xanthomonas fragariae
77 reactions and 41 genes.
The model file names no subsystems; reactions are grouped by the subsystem or pathway that their identifiers have in BiGG, VMH, KEGG or MetaCyc, so a group may be only a fragment of its pathway.

- AMP + ATP <=> 2 ADP in the cytosol. Adenylate kinase (EC 2.7.4.3), encoded by PD885_RS16425 [WP_002812509_1].
- AMP + GTP <=> ADP + GDP in the cytosol. Adentylate kinase (GTP) (EC 2.7.4.4), encoded by PD885_RS16425 [WP_002812509_1].
- ATP => CAMP + Diphosphate in the cytosol. Adenylate cyclase (EC 4.6.1.1), encoded by WP_065975486.1.
- CAMP + H2O => AMP + H+ in the cytosol. 3',5'-cyclic-nucleotide phosphodiesterase (EC 3.1.4.53), encoded by PD885_RS09980 [WP_002806479_1].
- Adenine + 5-Phospho-alpha-D-ribose 1-diphosphate => AMP + Diphosphate in the cytosol. Adenine phosphoribosyltransferase (EC 2.4.2.8), encoded by PD885_RS12650 [WP_002802386_1].
- 2 ATP + H+ => P1,P4-Bis(5'-adenosyl) tetraphosphate + Diphosphate in the cytosol. Ap4A synthetase (EC 2.7.7), encoded by lysS [WP_002806455_1].
- P1,P4-Bis(5'-adenosyl) tetraphosphate + H2O => 2 ADP + 2 H+ in the cytosol. Ap4A hydrolase (EC 3.6.1.41), encoded by PD885_RS15100 [WP_002811843_1].
- ATP + H+ + H2O => ITP + Ammonium in the cytosol. ATP amine hydrolysis (spontaneous) (EC 3.5.4.18), spontaneous (no gene).
- AMP + ITP <=> ADP + IDP in the cytosol. Adentylate kinase (ITP), encoded by PD885_RS16425 [WP_002812509_1].
- H2O + ITP => H+ + IDP + Phosphate in the cytosol. Nucleoside-triphosphatase (ITP) (EC 3.6.1.5), encoded by WP_002804838.1.
- H2O + ITP => H+ + IMP + Diphosphate in the cytosol. Nucleoside triphosphate pyrophosphorylase (itp) (EC 3.6.1.8), encoded by rdgB [WP_002812435_1].
- H2O + IMP => Inosine + Phosphate in the cytosol. 5'-nucleotidase (IMP) (EC 3.1.3.5), encoded by surE [WP_002808095_1].
- H2O + Inosine => Hypoxanthine + D-Ribose in the cytosol. Inosine hydrolase (EC 3.2.2.8), encoded by PD885_RS16235 [WP_002812415_1].
- Hypoxanthine + 5-Phospho-alpha-D-ribose 1-diphosphate => IMP + Diphosphate in the cytosol. Hypoxanthine phosphoribosyltransferase (Hypoxanthine) (EC 2.4.2.8), encoded by PD885_RS07505 [WP_002810362_1].
- Deoxyinosine + Phosphate <=> 2-Deoxy-D-ribose 1-phosphate + Hypoxanthine in the cytosol. Purine-nucleoside phosphorylase (Deoxyinosine) (EC 2.4.2.4), no gene assigned.
- Deoxyuridine + Phosphate <=> 2-Deoxy-D-ribose 1-phosphate + Uracil in the cytosol. Deoxyuridine phosphorylase (EC 2.4.2.4), no gene assigned.
- 5-Phospho-alpha-D-ribose 1-diphosphate + Uracil => Diphosphate + UMP in the cytosol. Uracil phosphoribosyltransferase (EC 2.4.2.9), encoded by upp [WP_002804577_1].
- H2O + UMP => Phosphate + Uridine in the cytosol. 5'-nucleotidase (UMP) (EC 3.1.3.5), encoded by surE [WP_002808095_1] or WP_002809541.1.
- ATP + UMP <=> ADP + UDP in the cytosol. UMP kinase (EC 2.7.4.4), encoded by cmk [WP_002805781_1] or pyrH [WP_002810782_1].
- Cytosine + H+ + H2O => Ammonium + Uracil in the cytosol. Cytosine deaminase (EC 3.5.4.1), encoded by WP_002802280.1 or PD885_RS17150 [WP_002804709_1].
- ATP + CMP <=> ADP + CDP in the cytosol. Cytidylate kinase (CMP) (EC 2.7.4.25), encoded by cmk [WP_002805781_1] or pyrH [WP_002810782_1].
- ATP + CDP <=> ADP + CTP in the cytosol. Nucleoside-diphosphate kinase (ATP:CDP) (EC 2.7.4.6), encoded by ndk [WP_002812972_1].
- CTP + H2O => CDP + H+ + Phosphate in the cytosol. Nucleoside-triphosphatase (CTP) (EC 3.6.1.5), encoded by WP_002804838.1.
- CDP + Reduced thioredoxin => DCDP + H2O + Oxidized thioredoxin in the cytosol. Ribonucleoside-diphosphate reductase (CDP) (EC 1.17.4.1), encoded by trxA [WP_002803639_1] or (PD885_RS18065 [WP_002809717_1] and PD885_RS18060 [WP_002809721_1]).
- ATP + DCMP <=> ADP + DCDP in the cytosol. Cytidylate kinase (dCMP) (EC 2.7.4.25), encoded by cmk [WP_002805781_1] or pyrH [WP_002810782_1].
- ATP + DCDP <=> ADP + DCTP in the cytosol. Nucleoside-diphosphate kinase (ATP:dCDP) (EC 2.7.4.6), encoded by ndk [WP_002812972_1].
- DCTP + H+ + H2O => DUTP + Ammonium in the cytosol. DCTP deaminase (EC 3.5.4.13), encoded by dcd [WP_002814516_1].
- DUTP + H2O => DUMP + H+ + Diphosphate in the cytosol. DUTP diphosphatase (EC 3.6.1.23), encoded by dut [WP_002808437_1].
- DUMP + H2O => Deoxyuridine + Phosphate in the cytosol. 5'-nucleotidase (dUMP) (EC 3.1.3.89), encoded by surE [WP_002808095_1] or WP_002809541.1.
- ATP + Deoxyuridine => ADP + DUMP + H+ in the cytosol. Deoxyuridine kinase (ATP:Deoxyuridine) (EC 2.7.1.21), encoded by PD885_RS00365 [WP_002803605_1].
- DUMP + 5,10-Methylenetetrahydrofolate => 7,8-Dihydrofolate + DTMP in the cytosol. Thymidylate synthase (EC 2.1.1.45), encoded by PD885_RS15115 [WP_002811846_1] or WP_002814483.1.
- ATP + DTMP <=> ADP + DTDP in the cytosol. DTMP kinase (EC 2.7.4.9), encoded by tmk [WP_002809527_1].
- ATP + DTDP <=> ADP + DTTP in the cytosol. Nucleoside-diphosphate kinase (ATP:dTDP) (EC 2.7.4.6), encoded by ndk [WP_002812972_1].
- DTTP + H2O => DTMP + H+ + Diphosphate in the cytosol. Nucleoside triphosphate pyrophosphorylase (dttp) (EC 3.6.1.19), encoded by mazG [WP_002811296_1].
- DTMP + H2O => Phosphate + Thymidine in the cytosol. 5'-nucleotidase (dTMP) (EC 3.1.3.89), encoded by surE [WP_002808095_1] or WP_002809541.1.
- ATP + Thymidine => ADP + DTMP + H+ in the cytosol. Thymidine kinase (ATP:thymidine) (EC 2.7.1.21), encoded by PD885_RS00365 [WP_002803605_1] or tmk [WP_002809527_1].
- ATP + DUMP <=> ADP + DUDP in the cytosol. Uridylate kinase (dUMP) (EC 2.7.4.9), encoded by tmk [WP_002809527_1] or pyrH [WP_002810782_1].
- ATP + DUDP <=> ADP + DUTP in the cytosol. Nucleoside-diphosphate kinase (ATP:dUDP) (EC 2.7.4.6), encoded by ndk [WP_002812972_1].
- DCTP + H2O => DCMP + H+ + Diphosphate in the cytosol. Nucleoside triphosphate pyrophosphorylase (dctp) (EC 3.6.1.65), encoded by mazG [WP_002811296_1] or PD885_RS16020 [WP_002812350_1].
- DCMP + H2O => Deoxycytidine + Phosphate in the cytosol. 5'-nucleotidase (dCMP) (EC 3.1.3.89), encoded by surE [WP_002808095_1].
- CTP + H2O => CMP + H+ + Diphosphate in the cytosol. Nucleoside triphosphate pyrophosphorylase (ctp) (EC 3.6.1.8), encoded by mazG [WP_002811296_1] or PD885_RS16020 [WP_002812350_1].
- 2 GTP => 2 Diphosphate + Cyclic diguanosine monophosphate in the cytosol. Diguanylate cyclase, encoded by WP_002802019.1 or PD885_RS01905 [WP_002804557_1] or PD885_RS16950 [WP_002804770_1] or PD885_RS09980 [WP_002806479_1] or WP_002811114.1 or PD885_RS16060 [WP_002812373_1] or PD885_RS16065 [WP_040762962_1] or PD885_RS11025 [WP_040762981_1] or WP_065975088.1.
- GTP + H+ + H2O => Ammonium + XTP in the cytosol. GTP amine hydrolysis (spontaneous), spontaneous (no gene).
- H2O + XTP => H+ + Diphosphate + Xanthosine 5'-phosphate in the cytosol. Nucleoside triphosphate pyrophosphorylase (xtp) (EC 3.6.1.66), encoded by rdgB [WP_002812435_1].
- H2O + Xanthosine 5'-phosphate => Phosphate + Xanthosine in the cytosol. 5'-nucleotidase (XMP) (EC 3.1.3.5), encoded by surE [WP_002808095_1].
- H2O + Xanthosine => D-Ribose + Xanthine in the cytosol. Xanthosine hydrolase (EC 3.2.2.1), encoded by PD885_RS16235 [WP_002812415_1].
- GTP => 3',5'-Cyclic GMP + Diphosphate in the cytosol. Guanylate cyclase (EC 4.6.1.2), no gene assigned.
- 3',5'-Cyclic GMP + H2O => GMP + H+ in the cytosol. 3',5'-cyclic-nucleotide phosphodiesterase (EC 3.1.4.35), encoded by PD885_RS09980 [WP_002806479_1].
- ATP + GMP <=> ADP + GDP in the cytosol. Guanylate kinase (GMP:ATP) (EC 2.7.4.8), encoded by gmk [WP_002812429_1].
- GMP + H2O => Guanosine + Phosphate in the cytosol. 5'-nucleotidase (GMP) (EC 3.1.3.5), encoded by surE [WP_002808095_1].
- Guanosine + Phosphate <=> Guanine + Alpha-D-Ribose 1-phosphate in the cytosol. Purine-nucleoside phosphorylase (Guanosine) (EC 2.4.2.15), no gene assigned.
- Guanine + 5-Phospho-alpha-D-ribose 1-diphosphate => GMP + Diphosphate in the cytosol. Guanine phosphoribosyltransferase (EC 2.4.2.8), encoded by PD885_RS12650 [WP_002802386_1] or PD885_RS07505 [WP_002810362_1].
- H2O + 5-Phosphoguanylyl(3->5)guanosine => 2 GMP + H+ in the cytosol. Linear diguanylate phosphodiesterase, no gene assigned.
- ATP + GDP <=> ADP + GTP in the cytosol. Nucleoside-diphosphate kinase (ATP:GDP) (EC 2.7.4.6), encoded by ndk [WP_002812972_1].
- ATP + UDP <=> ADP + UTP in the cytosol. Nucleoside-diphosphate kinase (ATP:UDP) (EC 2.7.4.6), encoded by ndk [WP_002812972_1].
- H2O + UTP => H+ + Diphosphate + UMP in the cytosol. Nucleoside triphosphate pyrophosphorylase (utp) (EC 3.6.1.8), encoded by mazG [WP_002811296_1].
- ATP + H+ + Nicotinate D-ribonucleotide <=> Deamino-NAD+ + Diphosphate in the cytosol. Nicotinate-nucleotide adenylyltransferase (EC 2.7.7.18), encoded by nadD [WP_002802917_1].
- CMP + H2O => Cytidine + Phosphate in the cytosol. 5'-nucleotidase (CMP) (EC 3.1.3.91), encoded by surE [WP_002808095_1].
- AMP + H2O => Adenosine + Phosphate in the cytosol. 5'-nucleotidase (AMP) (EC 3.1.3.5), encoded by surE [WP_002808095_1].
- Adenosine + ATP => ADP + AMP + H+ in the cytosol. Adenosine kinase (EC 2.7.1.74), encoded by WP_002804721.1 or PD885_RS16425 [WP_002812509_1].
- GTP + H2O => GDP + H+ + Phosphate in the cytosol. Nucleoside-triphosphatase (GTP) (EC 3.6.5.6), encoded by WP_002804838.1.
- GTP + H2O => GMP + H+ + Diphosphate in the cytosol. Nucleoside triphosphate pyrophosphorylase (gtp) (EC 3.6.1.8), encoded by mazG [WP_002811296_1] or PD885_RS16020 [WP_002812350_1].
- ATP + H2O => AMP + H+ + Diphosphate in the cytosol. Nucleoside triphosphate pyrophosphorylase (atp) (EC 3.6.1.8), encoded by mazG [WP_002811296_1].
- ADP + Reduced thioredoxin => DADP + H2O + Oxidized thioredoxin in the cytosol. Ribonucleoside-diphosphate reductase (ADP) (EC 1.17.4.1), encoded by trxA [WP_002803639_1] or (PD885_RS18065 [WP_002809717_1] and PD885_RS18060 [WP_002809721_1]).
- ATP + DAMP <=> ADP + DADP in the cytosol. Deoxyadenylate kinase (EC 2.7.4.3), encoded by PD885_RS03365 [WP_002810932_1] or PD885_RS16425 [WP_002812509_1].
- ATP + DADP <=> ADP + DATP in the cytosol. Nucleoside-diphosphate kinase (ATP:dADP) (EC 2.7.4.6), encoded by ndk [WP_002812972_1].
- DATP + H+ + H2O => DITP + Ammonium in the cytosol. DATP amine hydrolysis (spontaneous), spontaneous (no gene).
- DITP + H2O => DIMP + H+ + Diphosphate in the cytosol. Nucleoside triphosphate pyrophosphorylase (ditp) (EC 3.6.1.66), encoded by rdgB [WP_002812435_1].
- DIMP + H2O => Deoxyinosine + Phosphate in the cytosol. 5'-nucleotidase (dIMP), encoded by surE [WP_002808095_1].
- DATP + H2O => DAMP + H+ + Diphosphate in the cytosol. Nucleoside triphosphate pyrophosphorylase (datp) (EC 3.6.1.19), encoded by mazG [WP_002811296_1].
- DAMP + H2O => Deoxyadenosine + Phosphate in the cytosol. 5'-nucleotidase (dAMP) (EC 3.1.3.89), encoded by surE [WP_002808095_1].
- GDP + Reduced thioredoxin => DGDP + H2O + Oxidized thioredoxin in the cytosol. Ribonucleoside-diphosphate reductase (GDP) (EC 1.17.4.1), encoded by trxA [WP_002803639_1] or (PD885_RS18065 [WP_002809717_1] and PD885_RS18060 [WP_002809721_1]).
- ATP + DGMP <=> ADP + DGDP in the cytosol. Deoxyguanylate kinase (dGMP:ATP) (EC 2.7.4.8), encoded by gmk [WP_002812429_1].
- ATP + DGDP <=> ADP + DGTP in the cytosol. Nucleoside-diphosphate kinase (ATP:dGDP) (EC 2.7.4.6), encoded by ndk [WP_002812972_1].
- DGTP + H2O => DGMP + H+ + Diphosphate in the cytosol. Nucleoside triphosphate pyrophosphorylase (dgtp) (EC 3.6.1.19), encoded by mazG [WP_002811296_1] or PD885_RS16020 [WP_002812350_1].
- DGMP + H2O => Deoxyguanosine + Phosphate in the cytosol. 5'-nucleotidase (dGMP) (EC 3.1.3.89), encoded by surE [WP_002808095_1].
- Reduced thioredoxin + UDP => DUDP + H2O + Oxidized thioredoxin in the cytosol. Ribonucleoside-diphosphate reductase (UDP) (EC 1.17.4.1), encoded by trxA [WP_002803639_1] or (PD885_RS18065 [WP_002809717_1] and PD885_RS18060 [WP_002809721_1]).

Genes: PD885_RS16425, WP_065975486.1, WP_002804721.1, PD885_RS12650, PD885_RS15100, lysS, WP_002802280.1, PD885_RS17150, cmk, pyrH, PD885_RS03365, dcd, gmk, WP_002802019.1, PD885_RS01905, PD885_RS16950, PD885_RS09980, WP_002811114.1, PD885_RS16060, PD885_RS16065, PD885_RS11025, WP_065975088.1, tmk, PD885_RS00365, dut, PD885_RS07505, PD885_RS16235, ndk, nadD, surE, WP_002809541.1, WP_002804838.1, mazG, PD885_RS16020, rdgB, trxA, PD885_RS18065, PD885_RS18060, PD885_RS15115, WP_002814483.1, upp